EMBL GEMs Mycobacterium conspicuum DSM 44136: Cysteine Metabolism
Organism: Mycobacterium conspicuum DSM 44136
10 reactions and 15 genes.
The model file names no subsystems; reactions are grouped by the subsystem or pathway that their identifiers have in BiGG, VMH, KEGG or MetaCyc, so a group may be only a fragment of its pathway.

reaction | equation | compartment | EC | gene rule | PMID
AMPTASECG: Alanyl aminopeptidase (cys-gly) | Cys-Gly + H2O → L-Cysteine + Glycine | cytosol | 3.4.13.18 | WP_085232615.1 or WP_085232982.1 | -
CYSTA: Cysteine transaminase | 2-Oxoglutarate + L-Cysteine ⇌ L-Glutamate + Mercaptopyruvate | cytosol | 2.6.1.3 | WP_085232085.1 | -
SADT2: Sulfate adenyltransferase | ATP + GTP + H2O + Sulfate → Adenosine 5'-phosphosulfate + GDP + Phosphate + Diphosphate | cytosol | 2.7.7.4 | WP_085233424.1 or (WP_085233279.1 and WP_085233280.1) | -
ADSK: Adenylyl-sulfate kinase | Adenosine 5'-phosphosulfate + ATP → ADP + H+ + 3'-Phosphoadenylyl sulfate | cytosol | 2.7.1.25 | WP_085233279.1 and WP_085233280.1 | -
PAPSR: Phosphoadenylyl-sulfate reductase (thioredoxin) | 3'-Phosphoadenylyl sulfate + Reduced thioredoxin → 2 H+ + Adenosine 3',5'-bisphosphate + Sulfite + Oxidized thioredoxin | cytosol | 1.8.4.8 | WP_085232807.1 or WP_085235420.1 | -
BPNT: 3',5'-bisphosphate nucleotidase | H2O + Adenosine 3',5'-bisphosphate → AMP + Phosphate | cytosol | 3.1.3.7 | WP_085231217.1 or WP_085233043.1 | -
PAPSR2: Phosphoadenylyl-sulfate reductase (glutaredoxin) | Glutaredoxin (reduced) + 3'-Phosphoadenylyl sulfate → Glutaredoxin (oxidized) + 2 H+ + Adenosine 3',5'-bisphosphate + Sulfite | cytosol | 1.8.4.8 | WP_085231385.1 | -
SERAT: Serine O-acetyltransferase | Acetyl-CoA + L-Serine ⇌ O-Acetyl-L-serine + CoA | cytosol | 2.3.1.30 | WP_085231296.1 | -
CYSS: Cysteine synthase | O-Acetyl-L-serine + Hydrogen sulfide → Acetate + L-Cysteine + H+ | cytosol | 2.5.1.65 | WP_085231297.1 or WP_085232701.1 | -
SLCYSS: O-acetyl-L-serine sulfhydrylase | O-Acetyl-L-serine + Thiosulfate → Acetate + S-Sulfo-L-cysteine | cytosol | 2.5.1.47 | WP_085233246.1 | -